L-valine biosynthesis in Calditerrivibrio nitroreducens DSM 19672

Class: Amino-acid biosynthesis. Proteins placed by automatic annotation (unreviewed entries).

Sub-pathway: L-valine from pyruvate
Step 1 of 4: acetolactate synthase (EC 2.2.1.6). Genes: Calni_0831 (E4TGY2), Calni_0832 (E4TGY3)
  2 pyruvate + H(+) = (2S)-2-acetolactate + CO2 [RHEA:25249]
Step 2 of 4: ketol-acid reductoisomerase (NADP(+)) (EC 1.1.1.86); ketol-acid reductoisomerase [NAD(P)(+)] (EC 1.1.1.383). Genes: ilvC (Calni_0830, E4TGY1)
  (2R)-2,3-dihydroxy-3-methylbutanoate + NADP(+) = (2S)-2-acetolactate + NADPH + H(+) [RHEA:22068]
  (2R,3R)-2,3-dihydroxy-3-methylpentanoate + NADP(+) = (S)-2-ethyl-2-hydroxy-3-oxobutanoate + NADPH + H(+) [RHEA:13493]
Step 3 of 4: dihydroxy-acid dehydratase (EC 4.2.1.9). Genes: ilvD (Calni_0758, E4TGI8)
  (2R)-2,3-dihydroxy-3-methylbutanoate = 3-methyl-2-oxobutanoate + H2O [RHEA:24809]
  (2R,3R)-2,3-dihydroxy-3-methylpentanoate = (S)-3-methyl-2-oxopentanoate + H2O [RHEA:27694]
Step 4 of 4: branched-chain-amino-acid transaminase (EC 2.6.1.42). Genes: Calni_0961 (E4THP7)
  L-isoleucine + 2-oxoglutarate = (S)-3-methyl-2-oxopentanoate + L-glutamate [RHEA:24801]
  L-leucine + 2-oxoglutarate = 4-methyl-2-oxopentanoate + L-glutamate [RHEA:18321]
  L-valine + 2-oxoglutarate = 3-methyl-2-oxobutanoate + L-glutamate [RHEA:24813]
